glycolysis IV

Organism: Solanum lycopersicum
Source: TomatoCyc table of 20230103 (computationally predicted pathway/genome database)

Reaction steps:
1. ATP + β-D-fructofuranose 6-phosphate => H+ + ADP + β-D-fructofuranose 1,6-bisphosphate (EC 2.7.1.11; 6PFRUCTPHOS-RXN)
   enzyme: 6-phosphofructokinase, encoded by Solyc03g093520.3, Solyc03g097210.3, Solyc04g014270.3, Solyc04g015200.3, Solyc04g072580.1, Solyc04g080580.3, Solyc07g045160.3, Solyc08g066067.1, Solyc08g066100.3, Solyc11g010450.2, Solyc12g095880.2
2. β-D-fructofuranose 6-phosphate + diphosphate => H+ + phosphate + β-D-fructofuranose 1,6-bisphosphate (EC 2.7.1.90; 2.7.1.90-RXN)
   enzyme: diphosphate:fructose-6-phosphate 1-phosphotransferase, encoded by Solyc02g081160.3, Solyc04g026340.3, Solyc04g082880.4, Solyc07g049280.3, Solyc12g095760.2
3. β-D-fructofuranose 1,6-bisphosphate <=> glycerone phosphate + D-glyceraldehyde 3-phosphate (EC 4.1.2.13; F16ALDOLASE-RXN)
   enzyme: fructose-bisphosphate aldolase, encoded by Solyc01g110360.3, Solyc02g062340.3, Solyc02g084440.4, Solyc05g008600.3, Solyc07g065900.3, Solyc09g009260.3, Solyc10g054340.1, Solyc10g054380.3, Solyc10g054390.3, Solyc10g083570.3
   follows step 1
4. glycerone phosphate <=> D-glyceraldehyde 3-phosphate (EC 5.3.1.1; TRIOSEPISOMERIZATION-RXN)
   enzyme: triose-phosphate isomerase, encoded by Solyc01g111120.4, Solyc04g011510.5, Solyc06g005490.3, Solyc09g064340.1, Solyc10g054870.3
5. D-glyceraldehyde 3-phosphate + phosphate + NAD+ <=> H+ + 3-phospho-D-glyceroyl phosphate + NADH (EC 1.2.1.12; GAPOXNPHOSPHN-RXN)
   enzyme: glyceraldehyde-3-phosphate dehydrogenase, encoded by Solyc01g098950.3, Solyc03g111000.3, Solyc03g111010.5, Solyc04g018055.2, Solyc05g005820.5, Solyc05g014470.3, Solyc05g014480.4, Solyc06g071920.5, Solyc10g005510.3
   follows step 3
6. 3-phospho-D-glyceroyl phosphate + ADP <=> 3-phospho-D-glycerate + ATP (EC 2.7.2.3; PHOSGLYPHOS-RXN)
   enzyme: phosphoglycerate kinase, encoded by Solyc07g066600.3, Solyc07g066610.3, Solyc09g008130.3
7. D-glyceraldehyde 3-phosphate + NADP+ + H2O => 2 H+ + 3-phospho-D-glycerate + NADPH (EC 1.2.1.9; 1.2.1.9-RXN)
   enzyme: NADP-dependent glyceraldehyde-3-phosphate dehydrogenase, encoded by Solyc07g005390.3
   follows step 4
8. 3-phospho-D-glycerate <=> 2-phospho-D-glycerate (EC 5.4.2.12; 3PGAREARR-RXN)
   enzyme: 2,3-bisphosphoglycerate-independent phosphoglycerate mutase, encoded by Solyc06g005370.3, Solyc07g044840.3
   follows step 6
9. 2-phospho-D-glycerate <=> phosphoenolpyruvate + H2O (EC 4.2.1.11; 2PGADEHYDRAT-RXN)
   enzyme: enolase, encoded by Solyc01g057137.1, Solyc01g098940.3, Solyc02g150124.1, Solyc03g114500.4, Solyc06g076650.4, Solyc09g009020.3, Solyc10g045050.1, Solyc10g085550.3
10. H+ + phosphoenolpyruvate + ADP => pyruvate + ATP (EC 2.7.1.40; PEPDEPHOS-RXN)
   enzyme: pyruvate kinase, encoded by Solyc01g049650.4, Solyc01g106780.3, Solyc03g007810.3, Solyc04g008740.3, Solyc06g051930.3, Solyc06g160230.1, Solyc08g077180.3, Solyc09g008840.5, Solyc09g082970.3, Solyc10g083720.3, Solyc11g007690.3

Genes (65): Solyc03g093520, Solyc03g097210, Solyc04g014270, Solyc04g015200, Solyc04g072580, Solyc04g080580, Solyc07g045160, Solyc08g066067, Solyc08g066100, Solyc11g010450, Solyc12g095880, Solyc02g081160, Solyc04g026340, Solyc04g082880, Solyc07g049280, Solyc12g095760, FBA1, FBA2, FBA3, Solyc05g008600, FBA6, FBA7, Solyc10g054340, Solyc10g054380, Solyc10g054390, FBA8, Solyc01g111120, Solyc04g011510, Solyc06g005490, Solyc09g064340, Solyc10g054870, Solyc01g098950, Solyc03g111000, Solyc03g111010, Solyc04g018055, Solyc05g005820, GAPC2, Solyc05g014480, Solyc06g071920, Solyc10g005510, Solyc07g066600, Solyc07g066610, Solyc09g008130, ALDH11A3a, Solyc06g005370, Solyc07g044840, Solyc01g057137, Solyc01g098940, Solyc02g150124, Solyc03g114500, Solyc06g076650, PGH1, Solyc10g045050, Solyc10g085550, Solyc01g049650, Solyc01g106780, Solyc03g007810, Solyc04g008740, Solyc06g051930, Solyc06g160230, Solyc08g077180, Solyc09g008840, Solyc09g082970, Solyc10g083720, Solyc11g007690

Identifier: PWY-1042
Synonyms: glycolysis 4
Pathway class: Glycolysis
Part of: superpathway of cytosolic glycolysis (plants), pyruvate dehydrogenase and TCA cycle
Linked pathways: β-D-fructofuranose 6-phosphate -> sucrose degradation III (sucrose invertase)
Evidence in the reference record: computational

Summary (from the reference record of this pathway):
General Background Glycolysis, which was first studied as a pathway for the utilization of glucose, is one of the components of central metabolism, the other two being the pentose phosphate pathway and the TCA cycle II (plants and fungi). As such, its functioning is essential under all conditions of growth because it produces six (β-D-glucose 6-phosphate, β-D-fructofuranose 6-phosphate, glycerone phosphate, 3-phospho-D-glycerate, phosphoenolpyruvate, and pyruvate) of the 13 precursor metabolites that are the starting materials for the biosynthesis of building blocks for macromolecules and other needed small molecules. Glycolysis can be found, if at least in part, in all organisms. Glycolysis has evolved as a catabolic anaerobic pathway that fulfills two essential functions: i) it oxidizes hexoses to generate ATP, reductants and pyruvate, and ii) it is an amphibolic pathway (pathway that involves both catabolism and anabolism) because it can reversibly produce hexoses from various low-molecular weight molecules. Because various degradation pathways feed into glycolysis at many different points, glycolysis or portions of it run in the forward or reverse direction, depending on the carbon source being utilized, in order to satisfy the cell's need for precursor metabolites. This switching of direction is possible because all but two of the enzymatic reactions comprising glycolysis are reversible, and the conversions catalyzed by the two exceptions are rendered functionally reversible by other enzymes (fructose-1,6-bisphosphatase I and phosphoenolpyruvate synthetase) that catalyze different irreversible reactions flowing in the opposite direction. About This Pathway In plants, glycolysis is the predominant pathway fueling respiration (see TCA cycle I (prokaryotic)) because, unlike animal mitochondria, plant mitochondria rarely respire fatty acids. In plants, this pathway occurs in two different subcellular locations: the cytosol and plastids, which are the sites of sucrose degradation III (sucrose invertase) and starch degradation I, respectively. Whereas the plastidic glycolysis pathway (see glycolysis I (from glucose 6-phosphate)) is identical to the conventional microbial glycolysis, the cytosolic pathway (i.e. this pathway) is slightly modified. These pathways can interact with one another though the action of highly selective transporters present in the inner plastid envelope. In chloroplasts in the dark, as well as in plastids of non-photosynthetic tissues, the primary function of glycolysis I (from glucose 6-phosphate) is the degradation of starch to generate carbon skeletons, reductants and ATP for anabolic pathways such as that of fatty acid biosynthesis initiation (type II) via pyruvate decarboxylation to acetyl CoA I. In the cytosol, the same products are generated from the degradation of sucrose. In the cytosol, there are two alternative reactions to the plastidic pathway: EC 2.7.1.90 and EC 1.2.1.9. The former represents an alternative to EC 2.7.1.11; this reaction utilizes diphosphate rather than ATP to convert β-D-fructofuranose 6-phosphate to β-D-fructofuranose 1,6-bisphosphate. The plant cytosol lacks soluble inorganic alkaline pyrophosphatases (PPiases) and, consequently, contains higher concentrations of diphosphate (up to 0.3 mM ). It has been proposed that the utilization of pyrophosphate rather than that of ATP in glycolysis is favored under nutritional Pi deprivation or oxygen deficiency [PMID 15012287]. The latter reaction, EC 1.2.1.9, provides a bypass between D-glyceraldehyde 3-phosphate and 3-phospho-D-glycerate, which allows for their conversion without phosphorylation by a non-phosphorylating glyceraldehyde 3-P dehydrogenase [PMID 15012287, 16927206]. This reaction produces NADPH but not ATP.
